# alpha-Linolenic acid metabolism - Trachymyrmex septentrionalis
KEGG pathway tsep00592
Organism: Trachymyrmex septentrionalis (Eukaryotes > Animals > Insects > Hymenoptera)
Genes are placed on KEGG's reference pathway by orthology. The organism may not use every step.
Only part of this genome's gene assignments is listed here.
Class: Metabolism > Lipid metabolism

[Reactions]
Phosphatidylcholine => (9Z,12Z,15Z)-Octadecatrienoic acid. Phosphatidylcholine + H2O <=> 1-Acyl-sn-glycero-3-phosphocholine + (9Z,12Z,15Z)-Octadecatrienoic acid (R07859, EC 3.1.1.4). Catalysed by secretory phospholipase A2: 108753752; phospholipase B1, membrane-associated: 108747305; calcium-independent phospholipase A2: iPLA2-VIA (108751782).
